Pathway: Peptidoglycan biosynthesis - Flavobacterium ammonificans
KEGG pathway fao00550
Organism: Flavobacterium ammonificans (Prokaryotes > Bacteria > Bacteroidota > Flavobacterium)
Derived from the reference map by orthology, which does not show that the pathway is active here.
Class: Metabolism > Glycan biosynthesis and metabolism

Peptidoglycan is a macromolecule made of long aminosugar strands cross-linked by short peptides. It forms the cell wall in bacteria surrounding the cytoplasmic membrane. The glycan strands are typically comprised of repeating N-acetylglucosamine (GlcNAc) and N-acetylmuramic acid (MurNAc) disaccharides. Each MurNAc is linked to a peptide of three to five amino acid residues. Disaccharide subunits are first assembled on the cytoplasmic side of the bacterial membrane on a polyisoprenoid anchor (lipid I and II). Polymerization of disaccharide subunits by transglycosylases and cross-linking of glycan strands by transpeptidases occur on the other side of the membrane. Bacterial cell wall biosynthesis inhibitors form a major class of antibiotics.

Reactions:
- UDP-N-acetyl-alpha-D-glucosamine => UDP-N-acetyl-3-(1-carboxyvinyl)-D-glucosamine. Phosphoenolpyruvate + UDP-N-acetyl-alpha-D-glucosamine <=> UDP-N-acetyl-3-(1-carboxyvinyl)-D-glucosamine + Orthophosphate (R00660, EC 2.5.1.7). Catalysed by UDP-N-acetylglucosamine 1-carboxyvinyltransferase: murA (SHINM13_11790).
- UDP-N-acetyl-3-(1-carboxyvinyl)-D-glucosamine => UDP-N-acetylmuramate. UDP-N-acetylmuramate + NAD+ <=> UDP-N-acetyl-3-(1-carboxyvinyl)-D-glucosamine + NADH + H+ (R03191, EC 1.3.1.98). Catalysed by UDP-N-acetylmuramate dehydrogenase: murB (SHINM13_11400).
- UDP-N-acetylmuramate => UDP-N-acetylmuramoyl-L-alanine. ATP + UDP-N-acetylmuramate + L-Alanine <=> ADP + Orthophosphate + UDP-N-acetylmuramoyl-L-alanine (R03193, EC 6.3.2.8). Catalysed by UDP-N-acetylmuramate--alanine ligase: murC (SHINM13_01180).
- UDP-N-acetylmuramoyl-L-alanine => UDP-N-acetylmuramoyl-L-alanyl-D-glutamate. ATP + UDP-N-acetylmuramoyl-L-alanine + D-Glutamate <=> ADP + Orthophosphate + UDP-N-acetylmuramoyl-L-alanyl-D-glutamate (R02783, EC 6.3.2.9). Catalysed by UDP-N-acetylmuramoylalanine--D-glutamate ligase: murD (SHINM13_01210).
- UDP-N-acetylmuramoyl-L-alanyl-gamma-D-glutamyl-L-lysine + D-Alanyl-D-alanine => UDPMurNAc(oyl-L-Ala-D-gamma-Glu-L-Lys-D-Ala-D-Ala). ATP + UDP-N-acetylmuramoyl-L-alanyl-gamma-D-glutamyl-L-lysine + D-Alanyl-D-alanine <=> ADP + Orthophosphate + UDPMurNAc(oyl-L-Ala-D-gamma-Glu-L-Lys-D-Ala-D-Ala) (R04573, EC 6.3.2.10). Catalysed by Alr-MurF fusion protein: mur_alr (SHINM13_07940); UDP-N-acetylmuramoyl-tripeptide--D-alanyl-D-alanine ligase: murF (SHINM13_09580).
- UDPMurNAc(oyl-L-Ala-D-gamma-Glu-L-Lys-D-Ala-D-Ala) + di-trans,poly-cis-Undecaprenyl phosphate => MurAc(oyl-L-Ala-D-gamma-Glu-L-Lys-D-Ala-D-Ala)-diphospho-undecaprenol. UDPMurNAc(oyl-L-Ala-D-gamma-Glu-L-Lys-D-Ala-D-Ala) + di-trans,poly-cis-Undecaprenyl phosphate <=> UMP + MurAc(oyl-L-Ala-D-gamma-Glu-L-Lys-D-Ala-D-Ala)-diphospho-undecaprenol (R05629, EC 2.7.8.13). Catalysed by phospho-N-acetylmuramoyl-pentapeptide-transferase: mraY (SHINM13_01220).
- MurAc(oyl-L-Ala-D-gamma-Glu-L-Lys-D-Ala-D-Ala)-diphospho-undecaprenol => Undecaprenyl-diphospho-N-acetylmuramoyl-(N-acetylglucosamine)-L-alanyl-gamma-D-glutamyl-L-lysyl-D-alanyl-D-alanine. MurAc(oyl-L-Ala-D-gamma-Glu-L-Lys-D-Ala-D-Ala)-diphospho-undecaprenol + UDP-N-acetyl-alpha-D-glucosamine <=> Undecaprenyl-diphospho-N-acetylmuramoyl-(N-acetylglucosamine)-L-alanyl-gamma-D-glutamyl-L-lysyl-D-alanyl-D-alanine + UDP (R05662, EC 2.4.1.227). Catalysed by UDP-N-acetylglucosamine--N-acetylmuramyl-(pentapeptide) pyrophosphoryl-undecaprenol N-acetylglucosamine transferase: murG (SHINM13_01190).
- UDP-N-acetylmuramoyl-L-alanyl-D-glutamate => UDP-N-acetylmuramoyl-L-alanyl-gamma-D-glutamyl-meso-2,6-diaminopimelate. ATP + UDP-N-acetylmuramoyl-L-alanyl-D-glutamate + meso-2,6-Diaminoheptanedioate <=> ADP + Orthophosphate + UDP-N-acetylmuramoyl-L-alanyl-gamma-D-glutamyl-meso-2,6-diaminopimelate (R02788, EC 6.3.2.13). Catalysed by UDP-N-acetylmuramoyl-L-alanyl-D-glutamate--2,6-diaminopimelate ligase: murE (SHINM13_01230).
- UDP-N-acetylmuramoyl-L-alanyl-gamma-D-glutamyl-meso-2,6-diaminopimelate + D-Alanyl-D-alanine => UDP-N-acetylmuramoyl-L-alanyl-D-glutamyl-6-carboxy-L-lysyl-D-alanyl-D-alanine. ATP + UDP-N-acetylmuramoyl-L-alanyl-gamma-D-glutamyl-meso-2,6-diaminopimelate + D-Alanyl-D-alanine <=> ADP + Orthophosphate + UDP-N-acetylmuramoyl-L-alanyl-D-glutamyl-6-carboxy-L-lysyl-D-alanyl-D-alanine (R04617, EC 6.3.2.10). Catalysed by Alr-MurF fusion protein: mur_alr; UDP-N-acetylmuramoyl-tripeptide--D-alanyl-D-alanine ligase: murF.
- UDP-N-acetylmuramoyl-L-alanyl-D-glutamyl-6-carboxy-L-lysyl-D-alanyl-D-alanine + di-trans,poly-cis-Undecaprenyl phosphate => Undecaprenyl-diphospho-N-acetylmuramoyl-L-alanyl-D-glutamyl-meso-2,6-diaminopimeloyl-D-alanyl-D-alanine. UDP-N-acetylmuramoyl-L-alanyl-D-glutamyl-6-carboxy-L-lysyl-D-alanyl-D-alanine + di-trans,poly-cis-Undecaprenyl phosphate <=> UMP + Undecaprenyl-diphospho-N-acetylmuramoyl-L-alanyl-D-glutamyl-meso-2,6-diaminopimeloyl-D-alanyl-D-alanine (R05630, EC 2.7.8.13). Catalysed by phospho-N-acetylmuramoyl-pentapeptide-transferase: mraY.
- Undecaprenyl-diphospho-N-acetylmuramoyl-L-alanyl-D-glutamyl-meso-2,6-diaminopimeloyl-D-alanyl-D-alanine => Undecaprenyl-diphospho-N-acetylmuramoyl-(N-acetylglucosamine)-L-alanyl-D-glutamyl-meso-2,6-diaminopimeloyl-D-alanyl-D-alanine. Undecaprenyl-diphospho-N-acetylmuramoyl-L-alanyl-D-glutamyl-meso-2,6-diaminopimeloyl-D-alanyl-D-alanine + UDP-N-acetyl-alpha-D-glucosamine <=> Undecaprenyl-diphospho-N-acetylmuramoyl-(N-acetylglucosamine)-L-alanyl-D-glutamyl-meso-2,6-diaminopimeloyl-D-alanyl-D-alanine + UDP (R05032, EC 2.4.1.227). Catalysed by UDP-N-acetylglucosamine--N-acetylmuramyl-(pentapeptide) pyrophosphoryl-undecaprenol N-acetylglucosamine transferase: murG.
- UDP-N-acetyl-3-(1-carboxyvinyl)-D-glucosamine => UDP-N-acetylmuramate. UDP-N-acetylmuramate + NADP+ <=> UDP-N-acetyl-3-(1-carboxyvinyl)-D-glucosamine + NADPH + H+ (R03192, EC 1.3.1.98). Catalysed by UDP-N-acetylmuramate dehydrogenase: murB.
- D-Alanine <=> D-Alanyl-D-alanine. ATP + 2 D-Alanine <=> ADP + Orthophosphate + D-Alanyl-D-alanine (R01150, EC 6.3.2.4). Catalysed by D-alanine-D-alanine ligase: ddl (SHINM13_18770).
- trans,trans-Farnesyl diphosphate => di-trans,poly-cis-Undecaprenyl diphosphate. trans,trans-Farnesyl diphosphate + 8 Isopentenyl diphosphate <=> di-trans,poly-cis-Undecaprenyl diphosphate + 8 Diphosphate (R06447, EC 2.5.1.31). Catalysed by undecaprenyl diphosphate synthase: uppS (SHINM13_02010).
- di-trans,poly-cis-Undecaprenyl diphosphate => di-trans,poly-cis-Undecaprenyl phosphate. di-trans,poly-cis-Undecaprenyl diphosphate + H2O <=> di-trans,poly-cis-Undecaprenyl phosphate + Orthophosphate (R05627, EC 3.6.1.27). Catalysed by undecaprenyl-diphosphatase: uppP (SHINM13_03310); undecaprenyl-diphosphatase: SHINM13_01410.

Other genes on the map:
- mtgA (SHINM13_03550): monofunctional biosynthetic peptidoglycan transglycosylase [K03814; EC 2.4.99.28]
- mrcA (SHINM13_04740): penicillin-binding protein 1A [K05366; EC 2.4.99.28, 3.4.16.4]
- ftsW (SHINM13_01200): cell division protein FtsW [K03588; EC 2.4.99.28]
- rodA (SHINM13_08790): rod shape-determining protein RodA [K05837; EC 2.4.99.28]
- pbpA (SHINM13_08800): penicillin-binding protein 2 [K05515; EC 3.4.16.4]
- ftsI (SHINM13_01240): penicillin-binding protein [K03587; EC 3.4.16.4]
